# Alanine, aspartate and glutamate metabolism - Acidothermus cellulolyticus
KEGG pathway ace00250
Organism: Acidothermus cellulolyticus (Prokaryotes > Bacteria > Actinomycetota > Acidothermus)
Genes are placed on KEGG's reference pathway by orthology. The organism may not use every step.
Class: Metabolism > Amino acid metabolism

GABA (gamma-Aminobutyrate) shunt (module M00027, partly present):
1) L-Glutamate => 4-Aminobutanoate. Reaction R00261. No gene is listed for this step.
2) 4-Aminobutanoate <=> Succinate semialdehyde. 4-Aminobutanoate + 2-Oxoglutarate <=> Succinate semialdehyde + L-Glutamate (R01648, EC 2.6.1.19). Catalysed by 4-aminobutyrate aminotransferase / (S)-3-amino-2-methylpropionate transaminase / 5-aminovalerate transaminase: Acel_1093.
3) Succinate semialdehyde => Succinate. Succinate semialdehyde + NAD+ + H2O <=> Succinate + NADH + H+ (R00713, EC 1.2.1.16). Catalysed by succinate-semialdehyde dehydrogenase / glutarate-semialdehyde dehydrogenase: Acel_1956. Alternatively: Succinate semialdehyde + NADP+ + H2O <=> Succinate + NADPH + H+ (R00714, EC 1.2.1.16, 1.2.1.79). Catalysed by succinate-semialdehyde dehydrogenase / glutarate-semialdehyde dehydrogenase: Acel_1956.

Further reactions:
- L-Glutamate <=> Ammonia + 2-Oxoglutarate. L-Glutamate + NAD+ + H2O <=> 2-Oxoglutarate + Ammonia + NADH + H+ (R00243, EC 1.4.1.2). Catalysed by glutamate dehydrogenase: Acel_1749.
- L-Glutamate <=> Ammonia + 2-Oxoglutarate. L-Glutamate + NADP+ + H2O <=> 2-Oxoglutarate + Ammonia + NADPH + H+ (R00248, EC 1.4.1.13). Catalysed by glutamate synthase (NADPH) large chain: Acel_1078; glutamate synthase (NADPH) small chain: Acel_1079.
- L-Glutamine + 2-Oxoglutarate => L-Glutamate. 2 L-Glutamate + NADP+ <=> L-Glutamine + 2-Oxoglutarate + NADPH + H+ (R00114, EC 1.4.1.13). Catalysed by glutamate synthase (NADPH) large chain: Acel_1078; glutamate synthase (NADPH) small chain: Acel_1079.
- L-Glutamate => L-Glutamine. ATP + L-Glutamate + Ammonia <=> ADP + Orthophosphate + L-Glutamine (R00253, EC 6.3.1.2). Catalysed by glutamine synthetase: Acel_0919, Acel_0923, Acel_1096, Acel_1851.
- L-Glutamine => Ammonia + L-Glutamate. L-Glutamine + H2O <=> L-Glutamate + Ammonia (R00256, EC 3.5.1.2, 6.3.5.5). Catalysed by carbamoyl-phosphate synthase large subunit: Acel_0637, Acel_1298; carbamoyl-phosphate synthase small subunit: Acel_1299; phosphoribosylformylglycinamidine synthase subunit PurQ / glutaminase: Acel_2075.
- L-Glutamine => Carbamoyl phosphate. 2 ATP + L-Glutamine + HCO3- + H2O <=> 2 ADP + Orthophosphate + L-Glutamate + Carbamoyl phosphate (R00575, EC 6.3.5.5). Catalysed by carbamoyl-phosphate synthase large subunit: Acel_0637, Acel_1298; carbamoyl-phosphate synthase small subunit: Acel_1299.
- L-Glutamine => D-Glucosamine 6-phosphate. L-Glutamine + D-Fructose 6-phosphate <=> L-Glutamate + D-Glucosamine 6-phosphate (R00768, EC 2.6.1.16). Catalysed by glutamine---fructose-6-phosphate transaminase (isomerizing): Acel_0344, Acel_0556.
- L-Glutamine => 5-Phosphoribosylamine. 5-Phosphoribosylamine + Diphosphate + L-Glutamate <=> L-Glutamine + 5-Phospho-alpha-D-ribose 1-diphosphate + H2O (R01072, EC 2.4.2.14). Catalysed by amidophosphoribosyltransferase: Acel_2072.
- (S)-1-Pyrroline-5-carboxylate <=> L-Glutamate. (S)-1-Pyrroline-5-carboxylate + NAD+ + 2 H2O <=> L-Glutamate + NADH + H+ (R00707, EC 1.2.1.88). Catalysed by 1-pyrroline-5-carboxylate dehydrogenase: Acel_1750.
- (S)-1-Pyrroline-5-carboxylate <=> L-Glutamate. (S)-1-Pyrroline-5-carboxylate + NADP+ + 2 H2O <=> L-Glutamate + NADPH + H+ (R00708, EC 1.2.1.88). Catalysed by 1-pyrroline-5-carboxylate dehydrogenase: Acel_1750.
- Pyruvate => L-Alanine. L-Alanine + NAD+ + H2O <=> Pyruvate + Ammonia + NADH + H+ (R00396, EC 1.4.1.1). Catalysed by alanine dehydrogenase: Acel_1288.
- L-Aspartate <=> Oxaloacetate. L-Aspartate + 2-Oxoglutarate <=> Oxaloacetate + L-Glutamate (R00355, EC 2.6.1.1). Catalysed by aspartate aminotransferase: Acel_0292.
- L-Aspartate => Oxaloacetate. L-Aspartate + H2O + Oxygen <=> Oxaloacetate + Ammonia + Hydrogen peroxide (R00357, EC 1.4.3.16). Catalysed by L-aspartate oxidase: Acel_0213.
- L-Aspartate => N6-(1,2-Dicarboxyethyl)-AMP. GTP + IMP + L-Aspartate <=> GDP + Orthophosphate + N6-(1,2-Dicarboxyethyl)-AMP (R01135, EC 6.3.4.4). Catalysed by adenylosuccinate synthase: Acel_2126.
- N6-(1,2-Dicarboxyethyl)-AMP => Fumarate. N6-(1,2-Dicarboxyethyl)-AMP <=> Fumarate + AMP (R01083, EC 4.3.2.2). Catalysed by adenylosuccinate lyase: Acel_2128.
- L-Aspartate => N-Carbamoyl-L-aspartate. Carbamoyl phosphate + L-Aspartate <=> Orthophosphate + N-Carbamoyl-L-aspartate (R01397, EC 2.1.3.2). Catalysed by aspartate carbamoyltransferase catalytic subunit: Acel_1301.
- L-Aspartate => N-(L-Arginino)succinate. ATP + L-Citrulline + L-Aspartate <=> AMP + Diphosphate + N-(L-Arginino)succinate (R01954, EC 6.3.4.5). Catalysed by argininosuccinate synthase: Acel_1257.
- N-(L-Arginino)succinate => Fumarate. N-(L-Arginino)succinate <=> Fumarate + L-Arginine (R01086, EC 4.3.2.1). Catalysed by argininosuccinate lyase: Acel_1256.
